Pathway: Histidine metabolism - Desulfofarcimen acetoxidans
KEGG pathway dae00340
Organism: Desulfofarcimen acetoxidans (Prokaryotes > Bacteria > Clostridia > Desulfofarcimen)
Derived from the reference map by orthology, which does not show that the pathway is active here.
Class: Metabolism > Amino acid metabolism

[Histidine biosynthesis, PRPP => histidine (module M00026, complete in this genome)]
1. 5-Phospho-alpha-D-ribose 1-diphosphate <=> 1-(5-Phospho-D-ribosyl)-ATP. 1-(5-Phospho-D-ribosyl)-ATP + Diphosphate <=> ATP + 5-Phospho-alpha-D-ribose 1-diphosphate (R01071, EC 2.4.2.17). Catalysed by ATP phosphoribosyltransferase: Dtox_0750, Dtox_3596; ATP phosphoribosyltransferase regulatory subunit: Dtox_0749.
2. 1-(5-Phospho-D-ribosyl)-ATP => Phosphoribosyl-AMP. 1-(5-Phospho-D-ribosyl)-ATP + H2O <=> Phosphoribosyl-AMP + Diphosphate (R04035, EC 3.6.1.31). Catalysed by phosphoribosyl-AMP cyclohydrolase / phosphoribosyl-ATP pyrophosphohydrolase: Dtox_0758.
3. Phosphoribosyl-AMP => 5-(5-Phospho-D-ribosylaminoformimino)-1-(5-phosphoribosyl)-imidazole-4-carboxamide. Phosphoribosyl-AMP + H2O <=> 5-(5-Phospho-D-ribosylaminoformimino)-1-(5-phosphoribosyl)-imidazole-4-carboxamide (R04037, EC 3.5.4.19). Catalysed by phosphoribosyl-AMP cyclohydrolase / phosphoribosyl-ATP pyrophosphohydrolase: Dtox_0758.
4. 5-(5-Phospho-D-ribosylaminoformimino)-1-(5-phosphoribosyl)-imidazole-4-carboxamide <=> N-(5'-Phospho-D-1'-ribulosylformimino)-5-amino-1-(5''-phospho-D-ribosyl)-4-imidazolecarboxamide (R04640, EC 5.3.1.16). Catalysed by phosphoribosylformimino-5-aminoimidazole carboxamide ribotide isomerase: Dtox_0756.
5. N-(5'-Phospho-D-1'-ribulosylformimino)-5-amino-1-(5''-phospho-D-ribosyl)-4-imidazolecarboxamide => D-erythro-1-(Imidazol-4-yl)glycerol 3-phosphate. N-(5'-Phospho-D-1'-ribulosylformimino)-5-amino-1-(5''-phospho-D-ribosyl)-4-imidazolecarboxamide + L-Glutamine <=> D-erythro-1-(Imidazol-4-yl)glycerol 3-phosphate + 1-(5'-Phosphoribosyl)-5-amino-4-imidazolecarboxamide + L-Glutamate (R04558, EC 4.3.2.10). Catalysed by imidazole glycerol-phosphate synthase subunit HisF: Dtox_0757; imidazole glycerol-phosphate synthase subunit HisH: Dtox_0755.
6. D-erythro-1-(Imidazol-4-yl)glycerol 3-phosphate => 3-(Imidazol-4-yl)-2-oxopropyl phosphate. D-erythro-1-(Imidazol-4-yl)glycerol 3-phosphate <=> 3-(Imidazol-4-yl)-2-oxopropyl phosphate + H2O (R03457, EC 4.2.1.19). Catalysed by imidazoleglycerol-phosphate dehydratase: Dtox_0754.
7. 3-(Imidazol-4-yl)-2-oxopropyl phosphate <=> L-Histidinol phosphate. L-Histidinol phosphate + 2-Oxoglutarate <=> 3-(Imidazol-4-yl)-2-oxopropyl phosphate + L-Glutamate (R03243, EC 2.6.1.9). Catalysed by histidinol-phosphate aminotransferase: Dtox_0753, Dtox_0926.
8. L-Histidinol phosphate => L-Histidinol. L-Histidinol phosphate + H2O <=> L-Histidinol + Orthophosphate (R03013, EC 3.1.3.15). Catalysed by histidinol-phosphatase (PHP family): Dtox_1038.
9. L-Histidinol => L-Histidinal. L-Histidinol + NAD+ <=> L-Histidinal + NADH + H+ (R03012, EC 1.1.1.23). Catalysed by histidinol dehydrogenase: Dtox_0752.
10. L-Histidinal => L-Histidine. L-Histidinal + H2O + NAD+ <=> L-Histidine + NADH + H+ (R01163, EC 1.1.1.23). Catalysed by histidinol dehydrogenase: Dtox_0752.

[Modules complete in this genome]
Histidine biosynthesis, PRPP => histidine (M00026)
